# Cell cycle organisation > organellar DNA replication > genome stability maintenance > RecA-activity modulator (RecX)

Organism: Capsicum annuum
Source: MapMan bin assignment (PLAZA 5.0)

Genes assigned to this bin (1):
- CAN.G623.40

Identifier: 13.5.8.3
Parent bin: Cell cycle organisation > organellar DNA replication > genome stability maintenance
